Terpenoid backbone biosynthesis - Kitasatospora sp. MMS16-BH015
KEGG pathway kit00900
Organism: Kitasatospora sp. MMS16-BH015 (Prokaryotes > Bacteria > Actinomycetota > Kitasatospora)
Genes are placed on KEGG's reference pathway by orthology. The organism may not use every step.
Only part of this genome's gene assignments is listed here.
Class: Metabolism > Metabolism of terpenoids and polyketides

[C5 isoprenoid biosynthesis, non-mevalonate pathway (module M00096, complete in this genome)]
Step 1: D-Glyceraldehyde 3-phosphate + Pyruvate <=> 1-Deoxy-D-xylulose 5-phosphate. Pyruvate + D-Glyceraldehyde 3-phosphate <=> 1-Deoxy-D-xylulose 5-phosphate + CO2 (R05636, EC 2.2.1.7). Catalysed by 1-deoxy-D-xylulose-5-phosphate synthase: CFP65_0692, CFP65_5374, CFP65_6587, CFP65_6976.
Step 2: 1-Deoxy-D-xylulose 5-phosphate => 2-C-Methyl-D-erythritol 4-phosphate. 2-C-Methyl-D-erythritol 4-phosphate + NADP+ <=> 1-Deoxy-D-xylulose 5-phosphate + NADPH + H+ (R05688, EC 1.1.1.267). Catalysed by 1-deoxy-D-xylulose-5-phosphate reductoisomerase: CFP65_2470.
Step 3: 2-C-Methyl-D-erythritol 4-phosphate => 4-(Cytidine 5'-diphospho)-2-C-methyl-D-erythritol. 2-C-Methyl-D-erythritol 4-phosphate + CTP <=> 4-(Cytidine 5'-diphospho)-2-C-methyl-D-erythritol + Diphosphate (R05633, EC 2.7.7.60). Catalysed by 2-C-methyl-D-erythritol 4-phosphate cytidylyltransferase: CFP65_3258.
Step 4: 4-(Cytidine 5'-diphospho)-2-C-methyl-D-erythritol => 2-Phospho-4-(cytidine 5'-diphospho)-2-C-methyl-D-erythritol. 4-(Cytidine 5'-diphospho)-2-C-methyl-D-erythritol + ATP <=> 2-Phospho-4-(cytidine 5'-diphospho)-2-C-methyl-D-erythritol + ADP (R05634, EC 2.7.1.148). Catalysed by 4-diphosphocytidyl-2-C-methyl-D-erythritol kinase: CFP65_4603, CFP65_6967.
Step 5: 2-Phospho-4-(cytidine 5'-diphospho)-2-C-methyl-D-erythritol => 2-C-Methyl-D-erythritol 2,4-cyclodiphosphate. 2-Phospho-4-(cytidine 5'-diphospho)-2-C-methyl-D-erythritol <=> 2-C-Methyl-D-erythritol 2,4-cyclodiphosphate + CMP (R05637, EC 4.6.1.12). Catalysed by 2-C-methyl-D-erythritol 2,4-cyclodiphosphate synthase: CFP65_3257.
Step 6: 2-C-Methyl-D-erythritol 2,4-cyclodiphosphate => 1-Hydroxy-2-methyl-2-butenyl 4-diphosphate. 2-C-Methyl-D-erythritol 2,4-cyclodiphosphate + 2 Reduced ferredoxin <=> 1-Hydroxy-2-methyl-2-butenyl 4-diphosphate + H2O + 2 Oxidized ferredoxin (R08689, EC 1.17.7.1). Catalysed by (E)-4-hydroxy-3-methylbut-2-enyl-diphosphate synthase: CFP65_0693, CFP65_2468, CFP65_6977. Alternatively: 1-Hydroxy-2-methyl-2-butenyl 4-diphosphate + H2O + Oxidized flavodoxin <=> 2-C-Methyl-D-erythritol 2,4-cyclodiphosphate + Reduced flavodoxin (R10859, EC 1.17.7.3). Catalysed by (E)-4-hydroxy-3-methylbut-2-enyl-diphosphate synthase: CFP65_0693, CFP65_2468, CFP65_6977.
Step 7: 1-Hydroxy-2-methyl-2-butenyl 4-diphosphate => Isopentenyl diphosphate. 1-Hydroxy-2-methyl-2-butenyl 4-diphosphate + 2 Reduced ferredoxin + 2 H+ <=> Isopentenyl diphosphate + 2 Oxidized ferredoxin + H2O (R05884, EC 1.17.7.4). Catalysed by 4-hydroxy-3-methylbut-2-en-1-yl diphosphate reductase: CFP65_0691, CFP65_0943, CFP65_0947, CFP65_4747, CFP65_6934, CFP65_6978.
Step 8: Isopentenyl diphosphate <=> Dimethylallyl diphosphate (R01123, EC 5.3.3.2). Catalysed by isopentenyl-diphosphate Delta-isomerase: CFP65_6571.

[C10-C20 isoprenoid biosynthesis, bacteria (module M00364, complete in this genome)]
Step 1: Dimethylallyl diphosphate + Isopentenyl diphosphate => Geranyl diphosphate. Dimethylallyl diphosphate + Isopentenyl diphosphate <=> Diphosphate + Geranyl diphosphate (R01658, EC 2.5.1.1). Catalysed by geranylgeranyl diphosphate synthase, type I: CFP65_0690, CFP65_1886, CFP65_3222, CFP65_5745, CFP65_6583, CFP65_6969.
Step 2: Geranyl diphosphate + Isopentenyl diphosphate => trans,trans-Farnesyl diphosphate. Geranyl diphosphate + Isopentenyl diphosphate <=> Diphosphate + trans,trans-Farnesyl diphosphate (R02003, EC 2.5.1.10). Catalysed by geranylgeranyl diphosphate synthase, type I: CFP65_0690, CFP65_1886, CFP65_3222, CFP65_5745, CFP65_6583, CFP65_6969.
Step 3: trans,trans-Farnesyl diphosphate + Isopentenyl diphosphate => Geranylgeranyl diphosphate. trans,trans-Farnesyl diphosphate + Isopentenyl diphosphate <=> Diphosphate + Geranylgeranyl diphosphate (R02061, EC 2.5.1.29). Catalysed by geranylgeranyl diphosphate synthase, type I: CFP65_0690, CFP65_1886, CFP65_3222, CFP65_5745, CFP65_6583, CFP65_6969.

[Further reactions]
  Acetyl-CoA <=> Acetoacetyl-CoA. 2 Acetyl-CoA <=> CoA + Acetoacetyl-CoA (R00238, EC 2.3.1.9). Catalysed by acetyl-CoA C-acetyltransferase: CFP65_1526, CFP65_4667, CFP65_4998.
  trans-Anhydromevalonate 5-phosphate => Isopentenyl phosphate. trans-Anhydromevalonate 5-phosphate <=> Isopentenyl phosphate + CO2 (R12895, EC 4.1.1.126). Catalysed by flavin prenyltransferase: CFP65_3046.
  Geranyl diphosphate + Isopentenyl diphosphate => 2-cis,6-trans-Farnesyl diphosphate. Geranyl diphosphate + Isopentenyl diphosphate <=> 2-cis,6-trans-Farnesyl diphosphate + Diphosphate (R08528, EC 2.5.1.68). Catalysed by short-chain Z-isoprenyl diphosphate synthase: CFP65_0189, CFP65_4723.
  1-Hydroxy-2-methyl-2-butenyl 4-diphosphate => Dimethylallyl diphosphate. Dimethylallyl diphosphate + 2 Oxidized ferredoxin + H2O <=> 1-Hydroxy-2-methyl-2-butenyl 4-diphosphate + 2 Reduced ferredoxin + 2 H+ (R08210, EC 1.17.7.4). Catalysed by 4-hydroxy-3-methylbut-2-en-1-yl diphosphate reductase: CFP65_0691, CFP65_0943, CFP65_0947, CFP65_4747, CFP65_6934, CFP65_6978.
  trans,trans-Farnesyl diphosphate => di-trans,poly-cis-Undecaprenyl diphosphate. trans,trans-Farnesyl diphosphate + 8 Isopentenyl diphosphate <=> di-trans,poly-cis-Undecaprenyl diphosphate + 8 Diphosphate (R06447, EC 2.5.1.31). Catalysed by undecaprenyl diphosphate synthase: CFP65_2303.

[Modules complete in this genome]
  C10-C20 isoprenoid biosynthesis, bacteria (M00364)
  C10-C20 isoprenoid biosynthesis, archaea (M00365)
  C5 isoprenoid biosynthesis, non-mevalonate pathway (M00096)
